Pyridoxal 5'-phosphate biosynthesis in Microbacterium ginsengisoli

Class: Cofactor biosynthesis. Proteins placed by automatic annotation (unreviewed entries).

Member: pyridoxal 5'-phosphate synthase (glutamine hydrolyzing) (EC 4.3.3.6). Genes: pdxS (RR49_02151, A0A0F0LRG1)
  aldehydo-D-ribose 5-phosphate + D-glyceraldehyde 3-phosphate + L-glutamine = pyridoxal 5'-phosphate + L-glutamate + phosphate + 3 H2O + H(+) [RHEA:31507]
Member: pyridoxal 5'-phosphate synthase (glutamine hydrolyzing) (EC 4.3.3.6); glutaminase (EC 3.5.1.2). Genes: pdxT (RR49_02152, A0A0F0LSP3)
  aldehydo-D-ribose 5-phosphate + D-glyceraldehyde 3-phosphate + L-glutamine = pyridoxal 5'-phosphate + L-glutamate + phosphate + 3 H2O + H(+) [RHEA:31507]
  L-glutamine + H2O = L-glutamate + NH4(+) [RHEA:15889]
